L-lysine biosynthesis via DAP pathway in Devosia elaeis

Class: Amino-acid biosynthesis. Proteins placed by automatic annotation (unreviewed entries).

Sub-pathway: (S)-tetrahydrodipicolinate from L-aspartate
Step 1 of 4: aspartate kinase (EC 2.7.2.4). Genes: A3840_08125 (A0A178I0S0)
  L-aspartate + ATP = 4-phospho-L-aspartate + ADP [RHEA:23776]
Step 2 of 4: aspartate-semialdehyde dehydrogenase (EC 1.2.1.11). Genes: asd (A3840_14185, A0A178HST2)
  L-aspartate 4-semialdehyde + phosphate + NADP(+) = 4-phospho-L-aspartate + NADPH + H(+) [RHEA:24284]
Step 3 of 4: 4-hydroxy-tetrahydrodipicolinate synthase (EC 4.3.3.7). Genes: dapA (A3840_00315, A0A178I5I0)
  L-aspartate 4-semialdehyde + pyruvate = (2S,4S)-4-hydroxy-2,3,4,5-tetrahydrodipicolinate + H2O + H(+) [RHEA:34171]
Step 4 of 4: 4-hydroxy-tetrahydrodipicolinate reductase (EC 1.17.1.8). Genes: dapB (A3840_18305, A0A178HKN6)
  (S)-2,3,4,5-tetrahydrodipicolinate + NAD(+) + H2O = (2S,4S)-4-hydroxy-2,3,4,5-tetrahydrodipicolinate + NADH + H(+) [RHEA:35323]
  (S)-2,3,4,5-tetrahydrodipicolinate + NADP(+) + H2O = (2S,4S)-4-hydroxy-2,3,4,5-tetrahydrodipicolinate + NADPH + H(+) [RHEA:35331]

Sub-pathway: LL-2,6-diaminopimelate from (S)-tetrahydrodipicolinate (succinylase route)
Step 1 of 3: 2,3,4,5-tetrahydropyridine-2,6-dicarboxylate N-succinyltransferase (EC 2.3.1.117). Genes: dapD (A3840_07105, A0A178I237)
  (S)-2,3,4,5-tetrahydrodipicolinate + succinyl-CoA + H2O = (S)-2-succinylamino-6-oxoheptanedioate + CoA [RHEA:17325]
Step 3 of 3: succinyl-diaminopimelate desuccinylase (EC 3.5.1.18). Genes: dapE (A3840_07100, A0A178I020)
  N-succinyl-(2S,6S)-2,6-diaminopimelate + H2O = (2S,6S)-2,6-diaminopimelate + succinate [RHEA:22608]

Sub-pathway: DL-2,6-diaminopimelate from LL-2,6-diaminopimelate
Step 1 of 1: diaminopimelate epimerase (EC 5.1.1.7). Genes: dapF (A3840_04790, A0A178I1I1)
  (2S,6S)-2,6-diaminopimelate = meso-2,6-diaminopimelate [RHEA:15393]

Sub-pathway: L-lysine from DL-2,6-diaminopimelate
Step 1 of 1: diaminopimelate decarboxylase (EC 4.1.1.20). Genes: lysA (A3840_01090, A0A178I4D5)
  meso-2,6-diaminopimelate + H(+) = L-lysine + CO2 [RHEA:15101]
